Pathway: Valine, leucine and isoleucine degradation - Candidatus Gromoviella agglomerans
KEGG pathway gagg00280
Organism: Candidatus Gromoviella agglomerans (Prokaryotes > Bacteria > Alphaproteobacteria > Gromoviella)
Genes are placed on KEGG's reference pathway by orthology. The organism may not use every step.
Class: Metabolism > Amino acid metabolism

Reactions:
* Enzyme N6-(dihydrolipoyl)lysine => Enzyme N6-(lipoyl)lysine. Enzyme N6-(dihydrolipoyl)lysine + NAD+ <=> Enzyme N6-(lipoyl)lysine + NADH + H+ (R07618, EC 1.8.1.4). Catalysed by dihydrolipoyl dehydrogenase: Gromo_00064.
